Ergothioneine biosynthesis in Streptomyces nitrosporeus

Class: Amino-acid biosynthesis. Proteins placed by automatic annotation (unreviewed entries).

Member: glutamate--cysteine ligase (EC 6.3.2.2). Genes: egtA (CP967_00600, A0A5J6F6H6)
  L-cysteine + L-glutamate + ATP = gamma-L-glutamyl-L-cysteine + ADP + phosphate + H(+) [RHEA:13285]
Member: L-histidine N(alpha)-methyltransferase (EC 2.1.1.44). Genes: egtD (CP967_00615, A0A5J6F2M3)
  L-histidine + 3 S-adenosyl-L-methionine = hercynine + 3 S-adenosyl-L-homocysteine + 3 H(+) [RHEA:38471]
Member: gamma-glutamyl hercynylcysteine S-oxide synthase (EC 1.14.99.50). Genes: egtB (CP967_00605, A0A5J6F3X5)
  gamma-L-glutamyl-L-cysteine + hercynine + O2 = gamma-L-glutamyl-hercynylcysteine S-oxide + H2O [RHEA:42672]
Member: gamma-glutamyl hercynylcysteine S-oxide hydrolase (EC 3.5.1.118). Genes: egtC (CP967_00610, A0A5J6F3P9)
  gamma-L-glutamyl-hercynylcysteine S-oxide + H2O = S-(hercyn-2-yl)-L-cysteine S-oxide + L-glutamate [RHEA:42684]
